L-arginine degradation via AST pathway in Biostraticola tofi

Class: Amino-acid degradation. Proteins placed by automatic annotation (unreviewed entries).

Sub-pathway: L-glutamate and succinate from L-arginine
Step 2 of 5: N-succinylarginine dihydrolase (EC 3.5.3.23). Genes: astB (EDC52_10135, A0A4R3Z1R8)
  N(2)-succinyl-L-arginine + 2 H2O + 2 H(+) = N(2)-succinyl-L-ornithine + 2 NH4(+) + CO2 [RHEA:19533]
Step 4 of 5: succinylglutamate-semialdehyde dehydrogenase (EC 1.2.1.71). Genes: astD (EDC52_10134, A0A4R3Z3I1)
  N-succinyl-L-glutamate 5-semialdehyde + NAD(+) + H2O = N-succinyl-L-glutamate + NADH + 2 H(+) [RHEA:10812]
